Biotin metabolism - Egretta garzetta (little egret)
KEGG pathway egz00780
Organism: Egretta garzetta (little egret) (Eukaryotes > Animals > Birds > other Neoaves)
Projected from a reference pathway through KEGG orthologs, so not all of it need apply to this organism.
Only part of this genome's gene assignments is listed here.
Class: Metabolism > Metabolism of cofactors and vitamins

Reactions
Malonyl-[acp] methyl ester => 3-Ketoglutaryl-[acp] methyl ester. Malonyl-[acp] methyl ester + Malonyl-[acyl-carrier protein] <=> 3-Ketoglutaryl-[acp] methyl ester + CO2 + Acyl-carrier protein (R10115, EC 2.3.1.179). Catalysed by 3-oxoacyl-[acyl-carrier-protein] synthase II: OXSM (104122949).
Glutaryl-[acp] methyl ester => 3-Ketopimeloyl-[acp] methyl ester. Glutaryl-[acp] methyl ester + Malonyl-[acyl-carrier protein] <=> 3-Ketopimeloyl-[acp] methyl ester + CO2 + Acyl-carrier protein (R10119, EC 2.3.1.179). Catalysed by 3-oxoacyl-[acyl-carrier-protein] synthase II: OXSM.
Biotin => Biotinyl-5'-AMP. ATP + Biotin <=> Diphosphate + Biotinyl-5'-AMP (R01074, EC 6.3.4.10, 6.3.4.11, 6.3.4.15, 6.3.4.9). Catalysed by biotin---protein ligase: HLCS (104128244).
Biotinyl-5'-AMP => Holo-[carboxylase]. Biotinyl-5'-AMP + Apo-[carboxylase] <=> AMP + Holo-[carboxylase] (R05145, EC 6.3.4.10, 6.3.4.11, 6.3.4.15, 6.3.4.9). Catalysed by biotin---protein ligase: HLCS.
Biocytin => L-Lysine + Biotin. Biocytin + H2O <=> Biotin + L-Lysine (R01077, EC 3.5.1.12). Catalysed by biotinidase: BTD (104126131).
